Riboflavin biosynthesis in Deinococcus ficus

Class: Cofactor biosynthesis. Proteins placed by automatic annotation (unreviewed entries).

Sub-pathway: 2-hydroxy-3-oxobutyl phosphate from D-ribulose 5-phosphate
Step 1 of 1: 3,4-dihydroxy-2-butanone-4-phosphate synthase (EC 4.1.99.12); GTP cyclohydrolase II (EC 3.5.4.25). Genes: ribBA (DFI_10300, A0A221SXH7)
  D-ribulose 5-phosphate = (2S)-2-hydroxy-3-oxobutyl phosphate + formate + H(+) [RHEA:18457]
  GTP + 4 H2O = 2,5-diamino-6-hydroxy-4-(5-phosphoribosylamino)-pyrimidine + formate + 2 phosphate + 3 H(+) [RHEA:23704]

Sub-pathway: 5-amino-6-(D-ribitylamino)uracil from GTP
Step 2 of 4: diaminohydroxyphosphoribosylaminopyrimidine deaminase (EC 3.5.4.26); 5-amino-6-(5-phosphoribosylamino)uracil reductase (EC 1.1.1.193). Genes: DFI_10290 (A0A221SZS8)
  2,5-diamino-6-hydroxy-4-(5-phosphoribosylamino)-pyrimidine + H2O + H(+) = 5-amino-6-(5-phospho-D-ribosylamino)uracil + NH4(+) [RHEA:21868]
  5-amino-6-(5-phospho-D-ribitylamino)uracil + NADP(+) = 5-amino-6-(5-phospho-D-ribosylamino)uracil + NADPH + H(+) [RHEA:17845]

Sub-pathway: riboflavin from 2-hydroxy-3-oxobutyl phosphate and 5-amino-6-(D-ribitylamino)uracil
Step 1 of 2: 6,7-dimethyl-8-ribityllumazine synthase (EC 2.5.1.78). Genes: ribH (DFI_10305, A0A221SXM5)
  (2S)-2-hydroxy-3-oxobutyl phosphate + 5-amino-6-(D-ribitylamino)uracil = 6,7-dimethyl-8-(1-D-ribityl)lumazine + phosphate + 2 H2O + H(+) [RHEA:26152]
